Organism: Brassica rapa
Source: MapMan bin assignment (PLAZA 5.0)

Genes assigned to this bin (8):
BraA04t15903Z, BraA04t17158Z, BraA04t18800Z, BraA07t29799Z, BraA07t30212Z, BraA08t35102Z, BraA09t40677Z, BraA09t41547Z

MapMan bin: Cell cycle organisation > cytokinesis > cell-plate formation > phragmoplastin (DRP1)
Identifier: 13.4.2.6
Parent bin: Cell cycle organisation > cytokinesis > cell-plate formation
